Glyoxylate and dicarboxylate metabolism in Lelliottia amnigena
Subsystem of Lelliottia_amnigena_S16_bc16__testmultiplegenomes_RAST_fbamodel_SEED_model (TheMEMOLab/SalmonMicrobialGenomeAtlas_SMGA), a genome-scale metabolic model of Lelliottia amnigena. It holds 10 reactions and 27 genes.
The model file names no subsystems; reactions are grouped by the subsystem or pathway that their identifiers have in BiGG, VMH, KEGG or MetaCyc, so a group may be only a fragment of its pathway.

- Isocitrate -> Succinate + Glyoxalate in the cytosol_0. isocitrate glyoxylate lyase succinate forming (EC 4.1.3.1), encoded by Lelliottia_amnigena_S16_bc16__testmultiplegenomes.RAST.CDS.2135.
- NADH + Glyoxalate + H+ -> NAD + Glycolate in the cytosol_0. Glycolate:NAD+ oxidoreductase (EC 1.1.1.26, 1.1.1.29, 1.1.99.14), encoded by Lelliottia_amnigena_S16_bc16__testmultiplegenomes.RAST.CDS.739 or Lelliottia_amnigena_S16_bc16__testmultiplegenomes.RAST.CDS.740.
- 4-Hydroxy-2-oxoglutarate <-> Pyruvate + Glyoxalate in the cytosol_0. 4 hydroxy 2 oxoglutarate glyoxylate lyase pyruvate forming (EC 4.1.3.16, 4.1.3.42), encoded by Lelliottia_amnigena_S16_bc16__testmultiplegenomes.RAST.CDS.4459 and Lelliottia_amnigena_S16_bc16__testmultiplegenomes.RAST.CDS.4459.
- 2 H2O + O2 -> 2 H2O2 in the cytosol_0. hydrogen-peroxide:hydrogen-peroxide oxidoreductase (EC 1.11.1.21, 1.11.1.6), encoded by Lelliottia_amnigena_S16_bc16__testmultiplegenomes.RAST.CDS.2534 or Lelliottia_amnigena_S16_bc16__testmultiplegenomes.RAST.CDS.538.
- NAD + Glycerate <-> NADH + H+ + Tartronate semialdehyde in the cytosol_0. Glycerate NAD plus oxidoreductase (EC 1.1.1.60), encoded by Lelliottia_amnigena_S16_bc16__testmultiplegenomes.RAST.CDS.3063.
- NADP + Glycerate <-> NADPH + H+ + Tartronate semialdehyde in the cytosol_0. Glycerate NADP plus oxidoreductase (EC 1.1.1.60), encoded by Lelliottia_amnigena_S16_bc16__testmultiplegenomes.RAST.CDS.3063.
- H2O + NAD + Glycolaldehyde -> NADH + 2 H+ + Glycolate in the cytosol_0. glycolaldehyde:NAD+ oxidoreductase (EC 1.2.1.21), encoded by Lelliottia_amnigena_S16_bc16__testmultiplegenomes.RAST.CDS.116 or Lelliottia_amnigena_S16_bc16__testmultiplegenomes.RAST.CDS.115.
- H2O + 10-Formyltetrahydrofolate -> Formate + H+ + Tetrahydrofolate in the cytosol_0. 10-Formyltetrahydrofolate amidohydrolase (EC 3.5.1.10), encoded by Lelliottia_amnigena_S16_bc16__testmultiplegenomes.RAST.CDS.4582.
- NAD + Formate -> NADH + CO2 in the cytosol_0. Formate:NAD+ oxidoreductase (EC 1.17.1.9, 1.2.1.2), encoded by (Lelliottia_amnigena_S16_bc16__testmultiplegenomes.RAST.CDS.4880 or Lelliottia_amnigena_S16_bc16__testmultiplegenomes.RAST.CDS.470) or Lelliottia_amnigena_S16_bc16__testmultiplegenomes.RAST.CDS.2473 or (Lelliottia_amnigena_S16_bc16__testmultiplegenomes.RAST.CDS.4878 or Lelliottia_amnigena_S16_bc16__testmultiplegenomes.RAST.CDS.4876 or Lelliottia_amnigena_S16_bc16__testmultiplegenomes.RAST.CDS.4877 or Lelliottia_amnigena_S16_bc16__testmultiplegenomes.RAST.CDS.4875) or Lelliottia_amnigena_S16_bc16__testmultiplegenomes.RAST.CDS.4539 or (Lelliottia_amnigena_S16_bc16__testmultiplegenomes.RAST.CDS.474 or Lelliottia_amnigena_S16_bc16__testmultiplegenomes.RAST.CDS.2476 or Lelliottia_amnigena_S16_bc16__testmultiplegenomes.RAST.CDS.473 or Lelliottia_amnigena_S16_bc16__testmultiplegenomes.RAST.CDS.472 or Lelliottia_amnigena_S16_bc16__testmultiplegenomes.RAST.CDS.2475) or (Lelliottia_amnigena_S16_bc16__testmultiplegenomes.RAST.CDS.4879 or Lelliottia_amnigena_S16_bc16__testmultiplegenomes.RAST.CDS.471) or Lelliottia_amnigena_S16_bc16__testmultiplegenomes.RAST.CDS.2474.
- H2O + 2-Phosphoglycolate -> Phosphate + Glycolate in the cytosol_0. 2-Phosphoglycolate phosphohydrolase (EC 3.1.3.18), encoded by Lelliottia_amnigena_S16_bc16__testmultiplegenomes.RAST.CDS.2801.

Genes: Lelliottia_amnigena_S16_bc16__testmultiplegenomes.RAST.CDS.2135, Lelliottia_amnigena_S16_bc16__testmultiplegenomes.RAST.CDS.739, Lelliottia_amnigena_S16_bc16__testmultiplegenomes.RAST.CDS.740, Lelliottia_amnigena_S16_bc16__testmultiplegenomes.RAST.CDS.2534, Lelliottia_amnigena_S16_bc16__testmultiplegenomes.RAST.CDS.538, Lelliottia_amnigena_S16_bc16__testmultiplegenomes.RAST.CDS.4880, Lelliottia_amnigena_S16_bc16__testmultiplegenomes.RAST.CDS.470, Lelliottia_amnigena_S16_bc16__testmultiplegenomes.RAST.CDS.2473, Lelliottia_amnigena_S16_bc16__testmultiplegenomes.RAST.CDS.4878, Lelliottia_amnigena_S16_bc16__testmultiplegenomes.RAST.CDS.4876, Lelliottia_amnigena_S16_bc16__testmultiplegenomes.RAST.CDS.4877, Lelliottia_amnigena_S16_bc16__testmultiplegenomes.RAST.CDS.4875, Lelliottia_amnigena_S16_bc16__testmultiplegenomes.RAST.CDS.4539, Lelliottia_amnigena_S16_bc16__testmultiplegenomes.RAST.CDS.474, Lelliottia_amnigena_S16_bc16__testmultiplegenomes.RAST.CDS.2476, Lelliottia_amnigena_S16_bc16__testmultiplegenomes.RAST.CDS.473, Lelliottia_amnigena_S16_bc16__testmultiplegenomes.RAST.CDS.472, Lelliottia_amnigena_S16_bc16__testmultiplegenomes.RAST.CDS.2475, Lelliottia_amnigena_S16_bc16__testmultiplegenomes.RAST.CDS.4879, Lelliottia_amnigena_S16_bc16__testmultiplegenomes.RAST.CDS.471, Lelliottia_amnigena_S16_bc16__testmultiplegenomes.RAST.CDS.2474, Lelliottia_amnigena_S16_bc16__testmultiplegenomes.RAST.CDS.3063, Lelliottia_amnigena_S16_bc16__testmultiplegenomes.RAST.CDS.116, Lelliottia_amnigena_S16_bc16__testmultiplegenomes.RAST.CDS.115, Lelliottia_amnigena_S16_bc16__testmultiplegenomes.RAST.CDS.4459, Lelliottia_amnigena_S16_bc16__testmultiplegenomes.RAST.CDS.4582, Lelliottia_amnigena_S16_bc16__testmultiplegenomes.RAST.CDS.2801